Oxidative phosphorylation in Podarcis muralis

Class: Energy metabolism. Proteins placed by automatic annotation (unreviewed entries).

Member: cytochrome-c oxidase (EC 7.1.1.9). Genes: COI (A0A0X8YW66)
  4 Fe(II)-[cytochrome c] + O2 + 8 H(+)(in) = 4 Fe(III)-[cytochrome c] + 2 H2O + 4 H(+)(out) [RHEA:11436]
Other members. Genes: ENSPMRG00000000562.1 (A0A670HLP4), ENSPMRG00000000613.1 (A0A670HMV0), ENSPMRG00000006043.1 (A0A670IBG2), COX4I2 (A0A670ICP9), ENSPMRG00000008325.1 (A0A670IK84), ENSPMRG00000009945.1 (A0A670ITU9), COX4I1 (A0A670IXP2), COX7C (A0A670J489), LOC114581613 (A0A670JKF5), COX6A1 (A0A670JQJ5), COX5A (A0A670JVC0), ENSPMRG00000017462.1 (A0A670JWA8), ENSPMRG00000019139.1 (A0A670JWG3), LOC114600380 (A0A670KD58)
